# Fatty acid degradation - Salinivirga cyanobacteriivorans
KEGG pathway blq00071
Organism: Salinivirga cyanobacteriivorans (Prokaryotes > Bacteria > Bacteroidota > Salinivirga)
Projected from a reference pathway through KEGG orthologs, so not all of it need apply to this organism.
Class: Metabolism > Lipid metabolism

Reactions
3-Oxohexanoyl-CoA <=> Butanoyl-CoA + Acetyl-CoA. Acetyl-CoA + Butanoyl-CoA <=> CoA + 3-Oxohexanoyl-CoA (R01177, EC 2.3.1.9). Catalysed by acetyl-CoA C-acetyltransferase: pcaF (L21SP5_02611), thlA (L21SP5_03417).
Acetoacetyl-CoA <=> Acetyl-CoA. 2 Acetyl-CoA <=> CoA + Acetoacetyl-CoA (R00238, EC 2.3.1.9). Catalysed by acetyl-CoA C-acetyltransferase: pcaF, thlA.
Hexadecanoic acid <=> Palmitoyl-CoA. ATP + Hexadecanoic acid + CoA <=> AMP + Palmitoyl-CoA + Diphosphate (R01280, EC 6.2.1.3). Catalysed by long-chain-fatty-acid---CoA ligase: L21SP5_00815, L21SP5_03542, L21SP5_00724, L21SP5_03727.
Aldehyde <=> Fatty acid. Aldehyde + NAD+ + H2O <=> Fatty acid + NADH + H+ (R00631, EC 1.2.1.3). Catalysed by aldehyde dehydrogenase (NAD+): alkH (L21SP5_00048).

Modules complete in this genome
beta-Oxidation, acyl-CoA synthesis (M00086)
